Pathway: Glycosphingolipid biosynthesis - lacto and neolacto series - Actinia tenebrosa (Australian red waratah sea anemone)
KEGG pathway aten00601
Organism: Actinia tenebrosa (Australian red waratah sea anemone) (Eukaryotes > Animals > other Eumetazoa > Cnidarians)
The steps and any description are KEGG's general ones. This genome's genes are matched to them by orthology.
Class: Metabolism > Glycan biosynthesis and metabolism

## Reactions
- Lc3Cer => Lc4Cer. UDP-D-galactose + Lc3Cer <=> UDP + Lc4Cer (R06006, EC 2.4.1.86). Catalysed by beta-1,3-galactosyltransferase 5: 116302467, 116290238, 116308888; beta-1,3-galactosyltransferase 1: 116287594, 116296902, 116304320, 116304321.
- VI2Fuc-nLc6 => (Gal)3 (Glc)1 (GlcNAc)2 (LFuc)2 (Cer)1. GDP-L-fucose + VI2Fuc-nLc6 <=> GDP + G00081 (R06076, EC 2.4.1.65). Catalysed by galactoside alpha-1,3-fucosyltransferase 5: 116308437.
- (Gal)3 (Glc)1 (GlcNAc)2 (LFuc)2 (Cer)1 => Trifucosyl Lewis y. GDP-L-fucose + G00081 <=> GDP + Trifucosyl Lewis y (R06227, EC 2.4.1.65). Catalysed by galactoside alpha-1,3-fucosyltransferase 5: 116308437.
- nLc6Cer => V3Fuc-nLc6Cer. GDP-L-fucose + nLc6Cer <=> GDP + V3Fuc-nLc6Cer (R06038, EC 2.4.1.65). Catalysed by galactoside alpha-1,3-fucosyltransferase 5: 116308437.
- V3Fuc-nLc6Cer => V3Fuc,III3Fuc-nLc6Cer. GDP-L-fucose + V3Fuc-nLc6Cer <=> GDP + V3Fuc,III3Fuc-nLc6Cer (R06221, EC 2.4.1.65). Catalysed by galactoside alpha-1,3-fucosyltransferase 5: 116308437.
- nLc6Cer => (Gal)3 (Glc)1 (GlcNAc)3 (Cer)1. UDP-N-acetyl-D-glucosamine + nLc6Cer <=> UDP + G00077 (R06189, EC 2.4.1.150). Catalysed by N-acetyllactosaminide beta-1,6-N-acetylglucosaminyltransferase: 116290394.
- nLc6Cer => III3Fuc-nLc6Cer. GDP-L-fucose + nLc6Cer <=> GDP + III3Fuc-nLc6Cer (R06230, EC 2.4.1.65). Catalysed by galactoside alpha-1,3-fucosyltransferase 5: 116308437.
- IV2Fuc-nLc4Cer => III3,IV2Fuc-nLc4Cer. GDP-L-fucose + IV2Fuc-nLc4Cer <=> GDP + III3,IV2Fuc-nLc4Cer (R06095, EC 2.4.1.65). Catalysed by galactoside alpha-1,3-fucosyltransferase 5: 116308437.
- Paragloboside => III3Fuc-nLc4Cer. GDP-L-fucose + Paragloboside <=> GDP + III3Fuc-nLc4Cer (R06025, EC 2.4.1.65). Catalysed by galactoside alpha-1,3-fucosyltransferase 5: 116308437.
- Sialyl-3-paragloboside => IV3NeuAc,III3Fuc-nLc4Cer. GDP-L-fucose + Sialyl-3-paragloboside <=> GDP + IV3NeuAc,III3Fuc-nLc4Cer (R06075, EC 2.4.1.65, 2.4.1.-). Catalysed by galactoside alpha-1,3-fucosyltransferase 5: 116308437; galactoside alpha-1,3-fucosyltransferase 7: 116303727.
- nLc8Cer => (Gal)4 (Glc)1 (GlcNAc)3 (LFuc)1 (Cer)1. GDP-L-fucose + nLc8Cer <=> GDP + G00084 (R06039, EC 2.4.1.65). Catalysed by galactoside alpha-1,3-fucosyltransferase 5: 116308437.
- (Gal)4 (Glc)1 (GlcNAc)3 (LFuc)1 (Cer)1 => (Gal)4 (Glc)1 (GlcNAc)3 (LFuc)2 (Cer)1. GDP-L-fucose + G00084 <=> GDP + G00085 (R06222, EC 2.4.1.65). Catalysed by galactoside alpha-1,3-fucosyltransferase 5: 116308437.
- (Gal)4 (Glc)1 (GlcNAc)3 (LFuc)2 (Cer)1 => (Gal)4 (Glc)1 (GlcNAc)3 (LFuc)3 (Cer)1. GDP-L-fucose + G00085 <=> GDP + G00086 (R06224, EC 2.4.1.65). Catalysed by galactoside alpha-1,3-fucosyltransferase 5: 116308437.
